Pathway: Phagosome - Prunus avium (sweet cherry)
KEGG pathway pavi04145
Organism: Prunus avium (sweet cherry) (Eukaryotes > Plants > Eudicots > Rose family)
Derived from the reference map by orthology, which does not show that the pathway is active here.
Class: Cellular Processes > Transport and catabolism

Interactions and regulation (reference wiring, genes placed by orthology)
  Key: -> activation, -| inhibition, => induced expression, =| repressed expression, --- binding, -+- dissociation, ..> indirect effect, -/- lost interaction, ... state change.
  RHA1 group (RHA1, ARA6, 110768296 [RAB5A], 110769536 [RAB5A]) --- VPS34

Genes
  110746015: dynamin-2A-like isoform X1 [K01528; EC 3.6.5.5]
  SYP81 (110769273): syntaxin-81 [K08492]
  SEC22 (110764808): 25.3 kDa vesicle transport protein [K08517]
  110767723: 25.3 kDa vesicle transport protein [K08517]
  110753893: vacuolar protein sorting-associated protein 9A-like [K20131]
  110755923: vacuolar protein sorting-associated protein 9A-like isoform X1 [K20131]
  RHA1 (110761466): ras-related protein RABF2b isoform X1 [K07887]
  110768296: ras-related protein RHN1-like isoform X1 [K07887]
  110769536: ras-related protein RHN1-like isoform X1 [K07887]
  ARA6 (110773681): ras-related protein RABF1 [K07887]
  VPS34 (110753252): phosphatidylinositol 3-kinase, root isoform [K00914; EC 2.7.1.137]
  110750002: V-type proton ATPase catalytic subunit [K02145; EC 7.1.2.2]
  VAB2 (110753753): V-type proton ATPase subunit B2 [K02147]
  DET3 (110764394): V-type proton ATPase subunit [K02148]
